MapMan bin: Photosynthesis > photophosphorylation > cyclic electron flow > PGR5-PGRL1 complex > component PGRL1
Species: Gossypium hirsutum
Database: MapMan bin assignment (PLAZA 5.0)
Identifier: 1.1.6.1.2
Parent bin: Photosynthesis > photophosphorylation > cyclic electron flow > PGR5-PGRL1 complex

Genes assigned to this bin (5):
Gohir.A08G176900, Gohir.A12G223632, Gohir.A12G223566, Gohir.D08G195200, Gohir.D12G226200
